Protein sumoylation in Scheffersomyces stipitis CBS 6054

Class: Protein modification. Proteins placed by automatic annotation (unreviewed entries).

Other members. Genes: SIZ1 (PICST_28241, A3GFG8), PICST_56107 (A3LQ12), UBA2 (PICST_87984, A3LQH3)
